Peptidoglycan recycling in Mannheimia bovis

Class: Cell wall biogenesis. Proteins placed by automatic annotation (unreviewed entries).

Member: anhydro-N-acetylmuramic acid kinase (EC 2.7.1.170). Genes: anmK (ICJ55_09015, A0A7H1C1L8)
  1,6-anhydro-N-acetyl-beta-muramate + ATP + H2O = N-acetyl-D-muramate 6-phosphate + ADP + H(+) [RHEA:24952]
Member: N-acetylmuramic acid 6-phosphate etherase (EC 4.2.1.126). Genes: murQ (ICJ55_09010, A0A7H1C1L7)
  N-acetyl-D-muramate 6-phosphate + H2O = N-acetyl-D-glucosamine 6-phosphate + (R)-lactate [RHEA:26410]
Member: UDP-N-acetylmuramate L-alanyl-gamma-D-glutamyl-meso-2,6-diaminoheptanedioate ligase (EC 6.3.2.45). Genes: mpl (ICJ55_03870, A0A7H1C4H8)
  UDP-N-acetyl-alpha-D-muramate + L-alanyl-gamma-D-glutamyl-meso-2,6-diaminopimelate + ATP = UDP-N-acetyl-alpha-D-muramoyl-L-alanyl-gamma-D-glutamyl-meso-2,6-diaminopimelate + ADP + phosphate + H(+) [RHEA:29563]
Other members. Genes: nagZ (ICJ55_09730, A0A7H1C205)
